Lysine degradation - Usitatibacter palustris
KEGG pathway upl00310
Organism: Usitatibacter palustris (Prokaryotes > Bacteria > Betaproteobacteria > Usitatibacter)
Projected from a reference pathway through KEGG orthologs, so not all of it need apply to this organism.
Class: Metabolism > Amino acid metabolism

Reactions
- 5-Oxopentanoate <=> Glutarate. 5-Oxopentanoate + NAD+ + H2O <=> Glutarate + NADH + H+ (R02401, EC 1.2.1.20). Catalysed by succinate-semialdehyde dehydrogenase / glutarate-semialdehyde dehydrogenase: davD (DSM104440_02978).
- Glutarate => Glutaryl-CoA. Glutarate + Succinyl-CoA <=> Glutaryl-CoA + Succinate (R13035, EC 2.8.3.-). Catalysed by glutaryl-CoA transferase: uctC_2 (DSM104440_01844).
- Glutaryl-CoA => Crotonoyl-CoA. Glutaryl-CoA + Electron-transferring flavoprotein <=> Crotonoyl-CoA + Reduced electron-transferring flavoprotein + CO2 (R02488, EC 1.3.8.6). Catalysed by glutaryl-CoA dehydrogenase: mmgC_3 (DSM104440_01979).
- Crotonoyl-CoA => (S)-3-Hydroxybutanoyl-CoA. (S)-3-Hydroxybutanoyl-CoA <=> Crotonoyl-CoA + H2O (R03026, EC 4.2.1.17). Catalysed by 3-hydroxyacyl-CoA dehydrogenase / enoyl-CoA hydratase / 3-hydroxybutyryl-CoA epimerase: fadJ_2 (DSM104440_00718).
- (S)-3-Hydroxybutanoyl-CoA <=> Acetoacetyl-CoA. (S)-3-Hydroxybutanoyl-CoA + NAD+ <=> Acetoacetyl-CoA + NADH + H+ (R01975, EC 1.1.1.35). Catalysed by 3-hydroxyacyl-CoA dehydrogenase / enoyl-CoA hydratase / 3-hydroxybutyryl-CoA epimerase: fadJ_2.
- Acetoacetyl-CoA => Acetyl-CoA. 2 Acetyl-CoA <=> CoA + Acetoacetyl-CoA (R00238, EC 2.3.1.9). Catalysed by acetyl-CoA C-acetyltransferase: fadI (DSM104440_00101), pcaF (DSM104440_00716), thlA (DSM104440_01781).
- D-Lysine <=> 6-Amino-2-oxohexanoate (R13034). Catalysed by D-lysine oxidase: dadA_2 (DSM104440_02869).
- [Dihydrolipoyllysine-residue succinyltransferase] S-glutaryldihydrolipoyllysine => Glutaryl-CoA. Glutaryl-CoA + Enzyme N6-(dihydrolipoyl)lysine <=> CoA + [Dihydrolipoyllysine-residue succinyltransferase] S-glutaryldihydrolipoyllysine (R02571, EC 2.3.1.61). Catalysed by 2-oxoglutarate dehydrogenase E2 component (dihydrolipoamide succinyltransferase): sucB (DSM104440_01714).
- Enzyme N6-(dihydrolipoyl)lysine => Enzyme N6-(lipoyl)lysine. Enzyme N6-(dihydrolipoyl)lysine + NAD+ <=> Enzyme N6-(lipoyl)lysine + NADH + H+ (R07618, EC 1.8.1.4). Catalysed by dihydrolipoyl dehydrogenase: sthA_1 (DSM104440_01364), pdhD (DSM104440_01541), lpd (DSM104440_01717).
- D-Lysine <=> 6-Amino-2-oxohexanoate. D-Lysine + 2-Oxo acid <=> 6-Amino-2-oxohexanoate + D-Amino acid (R02851, EC 2.6.1.21). Catalysed by D-alanine transaminase: dat (DSM104440_03681).
- 4-Trimethylammoniobutanal => 4-Trimethylammoniobutanoate. 4-Trimethylammoniobutanal + NAD+ + H2O <=> 4-Trimethylammoniobutanoate + NADH + H+ (R03283, EC 1.2.1.3). Catalysed by aldehyde dehydrogenase (NAD+): betB_2 (DSM104440_02103).
